Organism: Cicer arietinum
Source: PlantRegMap
Method: promoter scan with the factor's binding motif, no further support

Genes with the motif in their promoter (517):
LOC101488273, LOC101488410, LOC101488424, LOC101488517, LOC101488531, LOC101488582, LOC101488675, LOC101488690, LOC101488764, LOC101488786, LOC101488787, LOC101488980, LOC101489033, LOC101489037, LOC101489055, LOC101489118, LOC101489138, LOC101489179, LOC101489189, LOC101489252, LOC101489260, LOC101489416, LOC101489421, LOC101489433, LOC101489469,
LOC101489510, LOC101489524, LOC101489529, LOC101489596, LOC101489648, LOC101489650, LOC101489739, LOC101489793, LOC101489893, LOC101489905, LOC101489968, LOC101490025, LOC101490107, LOC101490109, LOC101490158, LOC101490162, LOC101490203, LOC101490213, LOC101490247, LOC101490339, LOC101490348, LOC101490383, LOC101490400, LOC101490426, LOC101490461,
LOC101490464, LOC101490506, LOC101490528, LOC101490540, LOC101490598, LOC101490806, LOC101490960, LOC101490978, LOC101490979, LOC101490985, LOC101491222, LOC101491229, LOC101491243, LOC101491250, LOC101491304, LOC101491306, LOC101491420, LOC101491538, LOC101491540, LOC101491543, LOC101491557, LOC101491648, LOC101491736, LOC101491841, LOC101491886,
LOC101491931, LOC101492021, LOC101492024, LOC101492118, LOC101492126, LOC101492199, LOC101492268, LOC101492284, LOC101492416, LOC101492452, LOC101492537, LOC101492546, LOC101492597, LOC101492636, LOC101492662, LOC101492818, LOC101492847, LOC101492923, LOC101492924, LOC101492941, LOC101492987, LOC101493090, LOC101493205, LOC101493209, LOC101493215,
LOC101493236, LOC101493237, LOC101493277, LOC101493334, LOC101493340, LOC101493475, LOC101493532, LOC101493633, LOC101493635, LOC101493680, LOC101493704, LOC101493707, LOC101493752, LOC101493862, LOC101493941, LOC101493946, LOC101493971, LOC101493984, LOC101494179, LOC101494182, LOC101494199, LOC101494267, LOC101494268, LOC101494434, LOC101494483,
LOC101494506, LOC101494618, LOC101494694, LOC101494709, LOC101494791, LOC101494841, LOC101494957, LOC101494962, LOC101494974, LOC101495019, LOC101495040, LOC101495049, LOC101495056, LOC101495134, LOC101495249, LOC101495351, LOC101495393, LOC101495396, LOC101495416, LOC101495488, LOC101495503, LOC101495535, LOC101495587, LOC101495701, LOC101495749,
LOC101495826, LOC101495885, LOC101495886, LOC101496013, LOC101496143, LOC101496232, LOC101496235, LOC101496296, LOC101496311, LOC101496327, LOC101496385, LOC101496466, LOC101496560, LOC101496645, LOC101496724, LOC101496732, LOC101496840, LOC101496853, LOC101496974, LOC101496999, LOC101497000, LOC101497069, LOC101497134, LOC101497175, LOC101497198,
LOC101497200, LOC101497329, LOC101497359, LOC101497399, LOC101497463, LOC101497506, LOC101497639, LOC101497711, LOC101497715, LOC101497873, LOC101497973, LOC101498159, LOC101498217, LOC101498268, LOC101498324, LOC101498359, LOC101498387, LOC101498397, LOC101498403, LOC101498430, LOC101498529, LOC101498598, LOC101498639, LOC101498646, LOC101498668,
LOC101498675, LOC101498780, LOC101498794, LOC101498818, LOC101498830, LOC101498987, LOC101498989, LOC101499095, LOC101499163, LOC101499320, LOC101499485, LOC101499508, LOC101499518, LOC101499627, LOC101499679, LOC101499698, LOC101499809, LOC101499866, LOC101499911, LOC101499997, LOC101500026, LOC101500073, LOC101500103, LOC101500121, LOC101500232,
LOC101500278, LOC101500288, LOC101500366, LOC101500441, LOC101500447, LOC101500479, LOC101500567, LOC101500634, LOC101500684, LOC101500693, LOC101500721, LOC101500890, LOC101500937, LOC101500943, LOC101500955, LOC101501154, LOC101501156, LOC101501167, LOC101501282, LOC101501688, LOC101501700, LOC101501718, LOC101501726, LOC101501727, LOC101501797,
LOC101501848, LOC101501851, LOC101501859, LOC101501918, LOC101502054, LOC101502106, LOC101502147, LOC101502178, LOC101502192, LOC101502213, LOC101502214, LOC101502259, LOC101502277, LOC101502322, LOC101502339, LOC101502573, LOC101502627, LOC101502631, LOC101502689, LOC101502775, LOC101502808, LOC101502859, LOC101502881, LOC101503014, LOC101503055,
LOC101503088, LOC101503112, LOC101503140, LOC101503282, LOC101503368, LOC101503518, LOC101503597, LOC101503709, LOC101503839, LOC101503946, LOC101504036, LOC101504080, LOC101504094, LOC101504161, LOC101504303, LOC101504350, LOC101504388, LOC101504401, LOC101504416, LOC101504452, LOC101504538, LOC101504589, LOC101504629, LOC101504703, LOC101504725,
LOC101504769, LOC101504820, LOC101504943, LOC101504954, LOC101505095, LOC101505145, LOC101505210, LOC101505491, LOC101505575, LOC101505629, LOC101505632, LOC101505696, LOC101505702, LOC101505814, LOC101505832, LOC101505893, LOC101505912, LOC101505987, LOC101506002, LOC101506042, LOC101506068, LOC101506071, LOC101506271, LOC101506371, LOC101506428,
LOC101506434, LOC101506467, LOC101506475, LOC101506543, LOC101506546, LOC101506547, LOC101506752, LOC101506856, LOC101506925, LOC101506937, LOC101507227, LOC101507240, LOC101507366, LOC101507391, LOC101507496, LOC101507523, LOC101507718, LOC101507729, LOC101507747, LOC101507951, LOC101507984, LOC101508004, LOC101508035, LOC101508104, LOC101508175,
LOC101508206, LOC101508225, LOC101508301, LOC101508308, LOC101508442, LOC101508467, LOC101508522, LOC101508622, LOC101508693, LOC101508719, LOC101508725, LOC101508772, LOC101508780, LOC101509018, LOC101509095, LOC101509146, LOC101509151, LOC101509153, LOC101509159, LOC101509281, LOC101509339, LOC101509366, LOC101509399, LOC101509406, LOC101509425,
LOC101509441, LOC101509448, LOC101509476, LOC101509530, LOC101509614, LOC101509629, LOC101509643, LOC101509820, LOC101510022, LOC101510069, LOC101510103, LOC101510170, LOC101510173, LOC101510252, LOC101510382, LOC101510430, LOC101510431, LOC101510478, LOC101510483, LOC101510510, LOC101510570, LOC101510671, LOC101510724, LOC101510779, LOC101510802,
LOC101510808, LOC101510867, LOC101511066, LOC101511080, LOC101511090, LOC101511142, LOC101511161, LOC101511174, LOC101511186, LOC101511207, LOC101511231, LOC101511232, LOC101511243, LOC101511246, LOC101511268, LOC101511284, LOC101511364, LOC101511367, LOC101511474, LOC101511619, LOC101511643, LOC101511780, LOC101511794, LOC101511893, LOC101511994,
LOC101512064, LOC101512146, LOC101512181, LOC101512295, LOC101512441, LOC101512533, LOC101512564, LOC101512941, LOC101512966, LOC101513010, LOC101513145, LOC101513220, LOC101513334, LOC101513358, LOC101513383, LOC101513480, LOC101513487, LOC101513544, LOC101513571, LOC101513679, LOC101513710, LOC101513724, LOC101513726, LOC101513918, LOC101514038,
LOC101514049, LOC101514075, LOC101514154, LOC101514155, LOC101514158, LOC101514171, LOC101514214, LOC101514299, LOC101514335, LOC101514410, LOC101514492, LOC101514562, LOC101514627, LOC101514634, LOC101514655, LOC101514827, LOC101514835, LOC101514869, LOC101514929, LOC101515280, LOC101515317, LOC101515376, LOC101515420, LOC101515430, LOC101515508,
LOC101515516, LOC101515571, LOC101515627, LOC101515689, LOC101515745, LOC105851104, LOC105851124, LOC105851154, LOC105851225, LOC105851233, LOC105851235, LOC105851306, LOC105851343, LOC105851473, LOC105851502, LOC105851643, LOC105851829, LOC105851866, LOC105852012, LOC105852017, LOC105852099, LOC105852250, LOC105852336, LOC105852368, LOC105852392,
LOC105852403, LOC105852607, LOC105852623, LOC105852630, LOC105852644, LOC105852666, LOC105852781, LOC105852809, LOC105852831, LOC105852833, LOC105852849, LOC105852951, LOC105853078, LOC105853096, TRNAA-UGC, TRNAR-CCU, TRNAV-UAC

Regulon: LOC101511167 targets
Product: bHLH transcription factor RHL1-like
